# Cell cycle organisation > DNA replication > elongation > DNA-tracking platform > PCNA sliding clamp loader complex > component RFC4

Organism: Brassica oleracea
Source: MapMan bin assignment (PLAZA 5.0)

Genes assigned to this bin (2):
- BolC8t49737H
- BolC5t30765H

Identifier: 13.2.3.4.2.4
Parent bin: Cell cycle organisation > DNA replication > elongation > DNA-tracking platform > PCNA sliding clamp loader complex
